Luteolibacter sp. LG18

Carbohydrate-active enzymes of this genome, by CAZy family (locus or protein name [GenBank protein]).
Taxonomy ID: 2819286
Lineage: cellular organisms; Bacteria; Pseudomonadati; PVC group; Verrucomicrobiota; Verrucomicrobiia; Verrucomicrobiales; Verrucomicrobiaceae; Luteolibacter; unclassified Luteolibacter
Glycoside Hydrolases (GH) in 135 proteins; GlycosylTransferases (GT) in 60 proteins; Polysaccharide Lyases (PL) in 16 proteins; Carbohydrate Esterases (CE) in 21 proteins; Carbohydrate-Binding Modules (CBM) in 71 proteins

GH1 (3): llg_42670 (BgL) [BCU79552.1]; llg_20850 (BglB) [BCU77370.1]; llg_38910 (fragment) [BCU79176.1]
GH2 (4): llg_16470 [BCU76932.1]; llg_24490 (LacZ) [BCU77734.1]; llg_32510 [BCU78536.1]; llg_33900 [BCU78675.1]
GH2+CBM32 (2): llg_25200 [BCU77805.1]; llg_42070 [BCU79492.1]
GH2+CBM32+CBM32 (1): llg_45420 [BCU79827.1]
GH3 (1): llg_21910 (NagZ) [BCU77476.1]
GH5 (1): llg_32070 [BCU78492.1]
GH8 (1): llg_38880 [BCU79173.1]
GH9 (1): llg_42860 [BCU79571.1]
GH10 (2): llg_28090 (Xyna_2) [BCU78094.1]; llg_23030 (Xyna_1) [BCU77588.1]
GH13 (1): llg_44790 [BCU79764.1]
GH16 (5): llg_04460 [BCU75731.1]; llg_44220 [BCU79707.1]; llg_22710 [BCU77556.1]; llg_02930 [BCU75578.1]; llg_44190 [BCU79704.1]
GH18+GH18+CBM2 (1): llg_13170 [BCU76602.1]
GH20 (6): llg_44160 (fragment) [BCU79701.1]; llg_08810 [BCU76166.1]; llg_20690 [BCU77354.1]; llg_13770 [BCU76662.1]; llg_10430 [BCU76328.1]; llg_20640 [BCU77349.1]
GH20+CBMnc (1): llg_03880 [BCU75673.1]
GH27 (2): llg_27860 [BCU78071.1]; llg_22130 [BCU77498.1]
GH28 (2): llg_31140 (fragment) [BCU78399.1]; llg_31130 [BCU78398.1]
GH29 (6): llg_20770 [BCU77362.1]; llg_27510 (fragment) [BCU78036.1]; llg_19170 [BCU77202.1]; llg_20840 [BCU77369.1]; llg_42490 [BCU79534.1]; llg_10950 [BCU76380.1]
GH30 (2): llg_28060 [BCU78091.1]; llg_45020 [BCU79787.1]
GH31 (3): llg_15160 [BCU76801.1]; llg_44300 [BCU79715.1]; llg_19910 [BCU77276.1]
GH33 (3): llg_00140 [BCU75299.1]; llg_00080 [BCU75293.1]; llg_03010 [BCU75586.1]
GH35 (2): llg_28320 [BCU78117.1]; llg_41370 [BCU79422.1]
GH36 (6): llg_08960 [BCU76181.1]; llg_21110 [BCU77396.1]; llg_25690 [BCU77854.1]; llg_14520 [BCU76737.1]; llg_25480 [BCU77833.1]; llg_10990 [BCU76384.1]
GH39 (2): llg_25670 [BCU77852.1]; llg_06030 (Xynb2) [BCU75888.1]
GH43 (6): llg_44390 [BCU79724.1]; llg_28680 [BCU78153.1]; llg_05400 [BCU75825.1]; llg_40870 [BCU79372.1]; llg_40600 [BCU79345.1]; llg_42020 (AbnA) [BCU79487.1]
GH43+CBM6 (1): llg_23000 (XynD) [BCU77585.1]
GH43+CBM91 (7): llg_22980 [BCU77583.1]; llg_28080 (XylB) [BCU78093.1]; llg_23100 [BCU77595.1]; llg_25880 [BCU77873.1]; llg_31160 [BCU78401.1]; llg_28120 [BCU78097.1]; llg_28240 [BCU78109.1]
GH43+CBM91+GH5+CBM6+CBM13 (1): llg_28110 [BCU78096.1]
GH44 (1): llg_42630 [BCU79548.1]
GH57 (1): llg_19930 [BCU77278.1]
GH74 (1): llg_42620 [BCU79547.1]
GH76 (1): llg_26360 [BCU77921.1]
GH77 (1): llg_36730 (MalQ) [BCU78958.1]
GH78 (4): llg_25210 [BCU77806.1]; llg_32420 [BCU78527.1]; llg_30990 [BCU78384.1]; llg_33140 [BCU78599.1]
GH88 (2): llg_25680 [BCU77853.1]; llg_27910 [BCU78076.1]
GH89 (4): llg_15540 [BCU76839.1]; llg_10960 [BCU76381.1]; llg_23480 [BCU77633.1]; llg_18970 [BCU77182.1]
GH92 (1): llg_33020 [BCU78587.1]
GH94 (1): llg_20860 [BCU77371.1]
GH95 (8): llg_25840 [BCU77869.1]; llg_23010 [BCU77586.1]; llg_41900 [BCU79475.1]; llg_45140 [BCU79799.1]; llg_41650 [BCU79450.1]; llg_15520 [BCU76837.1]; llg_31220 [BCU78407.1]; llg_42700 [BCU79555.1]
GH97 (2): llg_42590 [BCU79544.1]; llg_22990 [BCU77584.1]
GH98+CBM35+CBM35+CBM96 (2): llg_23060 (fragment) [BCU77591.1]; llg_23120 [BCU77597.1]
GH106 (2): llg_06490 [BCU75934.1]; llg_25820 [BCU77867.1]
GH109 (2): llg_22670 (Naga_2) [BCU77552.1]; llg_25030 (Naga_3) [BCU77788.1]
GH112 (1): llg_27640 (LnbP) [BCU78049.1]
GH115 (2): llg_23040 (fragment) [BCU77589.1]; llg_41600 [BCU79445.1]
GH128 (2): llg_13020 [BCU76587.1]; llg_42030 [BCU79488.1]
GH130 (1): llg_03330 [BCU75618.1]
GH136 (1): llg_44410 [BCU79726.1]
GH146 (2): llg_27920 [BCU78077.1]; llg_12440 [BCU76529.1]
GH154 (1): llg_33660 [BCU78651.1]
GH177 (1): llg_10830 [BCU76368.1]
GH186 (1): llg_06420 (Opgg_1) [BCU75927.1]
GH195 (3): llg_33220 [BCU78607.1]; llg_32890 [BCU78574.1]; llg_32950 [BCU78580.1]
GHnc (6): llg_13540 [BCU76639.1]; llg_40960 [BCU79381.1]; llg_02920 [BCU75577.1]; llg_21130 [BCU77398.1]; llg_23250 [BCU77610.1]; llg_32450 [BCU78530.1]
GT1 (1): llg_03640 (RhlB) [BCU75649.1]
GT2 (11): llg_06400 [BCU75925.1]; llg_16260 (fragment) [BCU76911.1]; llg_07470 [BCU76032.1]; llg_16390 [BCU76924.1]; llg_21630 [BCU77448.1]; llg_43010 (RfbN) [BCU79586.1]; llg_04150 (Dpm1) [BCU75700.1]; llg_16400 (fragment) [BCU76925.1]; llg_13490 [BCU76634.1]; llg_05780 [BCU75863.1]; llg_18880 [BCU77173.1]
GT4 (16): llg_18800 (LpsB) [BCU77165.1]; llg_42750 [BCU79560.1]; llg_35820 [BCU78867.1]; llg_09650 [BCU76250.1]; llg_19920 [BCU77277.1]; llg_42900 [BCU79575.1]; llg_43030 (fragment) [BCU79588.1]; llg_16280 [BCU76913.1]; llg_18460 [BCU77131.1]; llg_02570 [BCU75542.1]; llg_27390 [BCU78024.1]; llg_05700 (fragment) [BCU75855.1]; llg_03320 (fragment) [BCU75617.1]; llg_39080 [BCU79193.1]; llg_16300 (fragment) [BCU76915.1]; llg_42920 [BCU79577.1]
GT4+GT4 (1): llg_04950 [BCU75780.1]
GT5 (1): llg_14290 (GlgA) [BCU76714.1]
GT11 (2): llg_18080 (Fuct2) [BCU77093.1]; llg_42060 [BCU79491.1]
GT19 (2): llg_07540 (Lpxb_2) [BCU76039.1]; llg_00450 (Lpxb_1) [BCU75330.1]
GT25 (2): llg_21330 [BCU77418.1]; llg_21320 [BCU77417.1]
GT26 (2): llg_16130 [BCU76898.1]; llg_42910 (fragment) [BCU79576.1]
GT28 (2): llg_34330 (fragment) [BCU78718.1]; llg_24750 (MurG) [BCU77760.1]
GT30 (1): llg_34270 (KdtA) [BCU78712.1]
GT31 (1): llg_26580 [BCU77943.1]
GT32 (4): llg_05590 [BCU75844.1]; llg_23740 (fragment) [BCU77659.1]; llg_07460 [BCU76031.1]; llg_40130 [BCU79298.1]
GT32+GT31 (1): llg_23730 [BCU77658.1]
GT34 (1): llg_40140 [BCU79299.1]
GT35 (1): llg_13080 [BCU76593.1]
GT51 (5): llg_19690 [BCU77254.1]; llg_02070 [BCU75492.1]; llg_30570 [BCU78342.1]; llg_08700 (PbpC) [BCU76155.1]; llg_02080 (PbpX) (fragment) [BCU75493.1]
GT81 (1): llg_39060 [BCU79191.1]
GT119 (2): llg_04360 (FtsW) [BCU75721.1]; llg_19680 [BCU77253.1]
GTnc (2): llg_14870 [BCU76772.1]; llg_02580 [BCU75543.1]
PL1 (2): llg_29740 [BCU78259.1]; llg_44710 [BCU79756.1]
PL4 (4): llg_28250 (fragment) [BCU78110.1]; llg_26270 [BCU77912.1]; llg_05980 [BCU75883.1]; llg_28260 [BCU78111.1]
PL6 (1): llg_27890 (AlgL) [BCU78074.1]
PL8 (2): llg_20350 [BCU77320.1]; llg_21840 [BCU77469.1]
PL9 (2): llg_33830 [BCU78668.1]; llg_37230 [BCU79008.1]
PL10 (1): llg_20450 [BCU77330.1]
PL11 (1): llg_32880 [BCU78573.1]
PL35 (1): llg_40640 (fragment) [BCU79349.1]
PL42 (1): llg_26230 [BCU77908.1]
CE4 (1): llg_33810 [BCU78666.1]
CE6 (1): llg_22920 (fragment) [BCU77577.1]
CE8 (1): llg_34630 [BCU78748.1]
CE9 (1): llg_17410 (Naga_1) [BCU77026.1]
CE11 (1): llg_16630 (FabZ) [BCU76948.1]
CE12 (4): llg_27410 [BCU78026.1]; llg_35600 [BCU78845.1]; llg_24760 [BCU77761.1]; llg_29730 [BCU78258.1]
CE12+CE8 (1): llg_31250 [BCU78410.1]
CE15 (1): llg_09760 [BCU76261.1]
CE20 (4): llg_35700 [BCU78855.1]; llg_25830 [BCU77868.1]; llg_32910 (fragment) [BCU78576.1]; llg_00090 [BCU75294.1]
CEnc (3): llg_28280 (AxeA) [BCU78113.1]; llg_42640 [BCU79549.1]; llg_41010 [BCU79386.1]
CEnc+CBM35+CBM96 (1): llg_23130 [BCU77598.1]
CBM13 (1): llg_42140 [BCU79499.1]
CBM13+CBM13 (1): llg_40730 [BCU79358.1]
CBM13+CBM32+CBM32 (1): llg_27970 [BCU78082.1]
CBM16 (1): llg_31670 [BCU78452.1]
CBM32 (4): llg_44250 [BCU79710.1]; llg_42610 [BCU79546.1]; llg_23840 [BCU77669.1]; llg_41790 [BCU79464.1]
CBM32+GH2 (1): llg_44430 [BCU79728.1]
CBM32+GH29 (1): llg_02280 [BCU75513.1]
CBM32+GH78 (1): llg_30970 [BCU78382.1]
CBM38+GH32 (1): llg_26370 [BCU77922.1]
CBM47 (1): llg_45350 [BCU79820.1]
CBM48+GH13 (2): llg_25910 (GlgB) [BCU77876.1]; llg_21150 [BCU77400.1]
CBM50 (3): llg_25220 [BCU77807.1]; llg_38650 [BCU79150.1]; llg_05360 [BCU75821.1]
CBM50+CBM50 (1): llg_04370 [BCU75722.1]
CBM51+GH110 (1): llg_41860 [BCU79471.1]
CBM57+CBM57+CE8+PL1 (1): llg_31260 [BCU78411.1]
CBM62 (1): llg_41660 [BCU79451.1]
CBM67 (1): llg_42550 [BCU79540.1]
CBM108 (4): llg_33920 [BCU78677.1]; llg_14500 [BCU76735.1]; llg_38940 [BCU79179.1]; llg_28620 [BCU78147.1]
CBM108+CBM108 (5): llg_31330 [BCU78418.1]; llg_40740 [BCU79359.1]; llg_30450 [BCU78330.1]; llg_44180 [BCU79703.1]; llg_31910 [BCU78476.1]
CBM108+CBM108+CBM108 (1): llg_11030 [BCU76388.1]
CBM108+CBM108+CBM108+CBM108 (1): llg_30440 [BCU78329.1]
CBM108+CBM32+CBM13 (3): llg_41680 [BCU79453.1]; llg_45040 [BCU79789.1]; llg_27520 [BCU78037.1]
CBM108+CBMnc+CBM13 (1): llg_42600 [BCU79545.1]
CBMnc (2): llg_15320 [BCU76817.1]; llg_30700 [BCU78355.1]